Pathway: MAPK signaling pathway - fly - Diuraphis noxia (Russian wheat aphid)
KEGG pathway dnx04013
Organism: Diuraphis noxia (Russian wheat aphid) (Eukaryotes > Animals > Insects > other Insecta)
The steps and any description are KEGG's general ones. This genome's genes are matched to them by orthology.
Class: Environmental Information Processing > Signal transduction

## Interactions and regulation (reference wiring, genes placed by orthology)
  Key: -> activation, -| inhibition, => induced expression, =| repressed expression, --- binding, -+- dissociation, ..> indirect effect, -/- lost interaction, ... state change.
  107166685 [VN] -> Egfr
  Egfr -> Shc; dos
  Shc -> 107167452 [SOS]/107168346 [SOS]
  107167452 [SOS]/107168346 [SOS] -> Ras85D
  Ras85D -> Raf
  Raf --- 14-3-3zeta/107166524 [YWHAB_Q_Z]
  Raf phosphorylates Dsor1
  Dsor1 phosphorylates rl
  rl -| cic; gro; aop (phosphorylation)
  rl phosphorylates 107163826 [ETS1]
  107163826 [ETS1] => 107162974 [PROX1]
  gro =| 107162806 [NR2E1]
  cic =| 107162806 [NR2E1]
  aop =| 107162974 [PROX1]; 107165462 [LZ]
  107165462 [LZ] => 107162974 [PROX1]
  107163364 [KEK1]/107165766 [KEK1] -| Egfr
  107161998 [TOR] -> Shc; dos; 107163725 [PTPN11]
  107163725 [PTPN11] -> drk; dos
  drk -> dos; 107167452 [SOS]/107168346 [SOS]
  vap -| Ras85D
  107166417 [KRN] -> Egfr
  RasGAP1 -| Ras85D
  mts dephosphorylates ksr and Raf
  ksr --- 14-3-3zeta/107166524 [YWHAB_Q_Z]
  msk -> rl
  emb -| aop
  sina/107161639 [SIAH1]/107169294 [SIAH1] --- ebi
  sina/107161639 [SIAH1]/107169294 [SIAH1] -> eff
  eff -| ttk (ubiquitination)
  ttk =| 107165462 [LZ]
  Src42A phosphorylates 107168267 [DOK2]
  107168267 [DOK2] -> Shark
  Shark ..> msn
  msn phosphorylates slpr and 107169096 [MAP3K7]
  msn --- Traf6
  Traf6 --- 107169096 [MAP3K7]
  107169096 [MAP3K7] phosphorylates 107167783 [MAP2K7] and 107170671 [MAP2K4]
  107170671 [MAP2K4] phosphorylates bsk
  bsk phosphorylates Jra
  bsk -| aop (phosphorylation)
  aop =| 107163146 [BMP4]/107164798 [BMP4]/107168331 [BMP4]; 107166113 [PFN]/107167635 [PFN]; 107165444 [DUSP10]
  107165444 [DUSP10] -| bsk (dephosphorylation)
  Jra --- 107171665 [FOSLN]
  107167783 [MAP2K7] phosphorylates bsk
  slpr phosphorylates 107167783 [MAP2K7]
  Src64B phosphorylates 107168267 [DOK2]
  Btk phosphorylates 107168267 [DOK2]
  peb -| the complex of Jra + 107171665 [FOSLN]
  the complex of Jra + 107171665 [FOSLN] => 107163146 [BMP4]/107164798 [BMP4]/107168331 [BMP4]; 107166113 [PFN]/107167635 [PFN]; 107165444 [DUSP10]
  raw -| the complex of Jra + 107171665 [FOSLN]
  Mtl/107166748 [RAC1] -> msn; slpr
  Cka --- bsk; 107167783 [MAP2K7]; Jra; 107171665 [FOSLN]
  107167923 [MAP3K7IP2] --- Traf6; 107169096 [MAP3K7]
  Mekk1 phosphorylates lic
  lic phosphorylates 107162001 [P38]
  107162001 [P38] phosphorylates 107164945 [MEF2A]
  107162001 [P38] => 107168974 [TBX2] (indirect effect)
  107164945 [MEF2A] => Sod2
  Ask1 phosphorylates lic
  107169096 [MAP3K7] phosphorylates lic
  slpr phosphorylates lic
  107163146 [BMP4]/107164798 [BMP4]/107168331 [BMP4] -> 107170416 [BMPR1B]
  107170416 [BMPR1B] ..> 107162001 [P38]

## Genes
  107168788: torso-like protein [K12377]
  tsl (107174157): torso-like protein isoform X1 [K12377]
  107161998: angiopoietin-1 receptor-like [K12378; EC 2.7.10.1]
  aos (107162799): protein giant-lens [K02104]
  107166685: protein vein isoform X1 [K16690]
  107166417: pro-neuregulin-3, membrane-bound isoform-like [K16691]
  Egfr (107162454): epidermal growth factor receptor isoform X1 [K04361; EC 2.7.10.1]
  107163364: leucine-rich repeat-containing protein 24-like [K20230]
  107165766: leucine-rich repeat-containing protein 24-like [K20230]
  boss (107173859): uncharacterized protein LOC107173859 [K04623]
  Shc (107173943): SHC-transforming protein 1 [K06279]
  drk (107166700): protein enhancer of sevenless 2B [K04364]
  dos (107173995): protein daughter of sevenless [K20231]
  107163725: tyrosine-protein phosphatase non-receptor type 11-like [K07293; EC 3.1.3.48]
  107167452: protein son of sevenless-like [K03099]
  107168346: protein son of sevenless-like [K03099]
  Ras85D (107173957): GTPase HRas [K07827]
  vap (107173360): ras GTPase-activating protein 1 [K04352]
  RasGAP1 (107166058): GTPase-activating protein isoform X1 [K12380]
  Raf (107170145): raf homolog serine/threonine-protein kinase phl [K04365; EC 2.7.11.1]
  107166524: 14-3-3 protein zeta/delta-like [K16197]
  14-3-3zeta (107174169): 14-3-3 protein zeta isoform X1 [K16197]
  mts (107167247): serine/threonine-protein phosphatase 2A catalytic subunit alpha isoform [K04382; EC 3.1.3.16]
  ave (107167857): protein aveugle [K28209]
  ksr (107174038): kinase suppressor of Ras 1 [K18529; EC 2.7.11.1]
  Dsor1 (107171279): dual specificity mitogen-activated protein kinase kinase dSOR1 [K04368; EC 2.7.12.2]
  rl (107171308): mitogen-activated protein kinase 1 [K04371; EC 2.7.11.24]
  msk (107166511): importin-7 isoform X1 [K20223]
  cic (107169518): putative transcription factor capicua isoform X1 [K20225]
  107162806: nuclear receptor subfamily 2 group E member 1-like [K08545]
  gro (107174162): protein groucho-1 [K04497]
  107163826: ETS-like protein pointed, isoform P1 [K02678]
  aop (107167883): ets DNA-binding protein pokkuri-like isoform X1 [K03211]
  emb (107166895): exportin-1 [K14290]
  ttk (107167122): protein tramtrack, beta isoform-like [K09237]
  107161639: probable E3 ubiquitin-protein ligase sinah [K04506; EC 2.3.2.27]
  sina (107164187): E3 ubiquitin-protein ligase Siah1 [K04506; EC 2.3.2.27]
  107169294: uncharacterized protein LOC107169294 [K04506; EC 2.3.2.27]
  ebi (107167110): F-box-like/WD repeat-containing protein ebi [K04508]
  eff (107165406): ubiquitin-conjugating enzyme E2-17 kDa [K06689; EC 2.3.2.23]
  107165462: protein lozenge-like isoform X1 [K20214]
  107162974: homeobox protein prospero-like [K20211]
  egr (107164097): protein eiger [K16678]
  107168267: docking protein 2-like [K20234]
  Src42A (107173261): tyrosine-protein kinase Src42A [K08892; EC 2.7.10.2]
  Src64B (107167712): tyrosine-protein kinase Src64B [K05704; EC 2.7.10.2]
  Btk (107172951): tyrosine-protein kinase Btk29A isoform X1 [K07364; EC 2.7.10.2]
  Shark (107164585): tyrosine-protein kinase shark [K17512; EC 2.7.10.2]
  msn (107168200): misshapen-like kinase 1 isoform X1 [K08840; EC 2.7.11.1]
  107166748: ras-related protein Rac1 [K04392]
  Mtl (107167865): ras-related C3 botulinum toxin substrate 1 [K04392]
  Traf6 (107165263): TNF receptor-associated factor 6-like [K03175; EC 2.3.2.27]
  107167923: uncharacterized protein LOC107167923 [K04404]
  slpr (107167318): mitogen-activated protein kinase kinase kinase 10 isoform X1 [K04417; EC 2.7.11.25]
  107169096: mitogen-activated protein kinase kinase kinase 7-like isoform X1 [K04427; EC 2.7.11.25]
  107167783: dual specificity mitogen-activated protein kinase kinase 7-like [K04431; EC 2.7.12.2]
  107170671: dual specificity mitogen-activated protein kinase kinase 4-like [K04430; EC 2.7.12.2]
  bsk (107172095): stress-activated protein kinase JNK isoform X1 [K04440; EC 2.7.11.24]
  Cka (107165555): striatin-3 [K17608]
  Jra (107166782): transcription factor AP-1 [K04448]
  107171665: transcription factor kayak-like [K09031]
  peb (107166376): uncharacterized protein LOC107166376 [K20210]
  raw (107163586): uncharacterized protein LOC107163586 isoform X1 [K20235]
  107163146: protein decapentaplegic-like [K04662]
  107164798: protein decapentaplegic-like [K04662]
  107168331: protein decapentaplegic-like [K04662]
  107166113: profilin-like [K05759]
  107167635: profilin-like [K05759]
  107165444: dual specificity protein phosphatase 10 isoform X1 [K20216; EC 3.1.3.16, 3.1.3.48]
  107170416: bone morphogenetic protein receptor type-1B-like [K13578; EC 2.7.11.30]
  Mekk1 (107163878): mitogen-activated protein kinase kinase kinase 4 isoform X1 [K04428; EC 2.7.11.25]
  Ask1 (107163715): mitogen-activated protein kinase kinase kinase 15 isoform X1 [K04426; EC 2.7.11.25]
  lic (107163491): dual specificity mitogen-activated protein kinase kinase 6 [K04432; EC 2.7.12.2]
  107162001: mitogen-activated protein kinase 14B-like isoform X1 [K04441; EC 2.7.11.24]
  Duox (107163754): dual oxidase [K13411; EC 1.6.3.1, 1.11.1.-]
  107168974: optomotor-blind protein-like isoform X1 [K10176]
  107164945: myocyte-specific enhancer factor 2-like [K09260]
  Sod2 (107169243): superoxide dismutase [Mn], mitochondrial [K04564; EC 1.15.1.1]
